One subsystem of AGORA2 Capnocytophaga granulosa ATCC 51502, a genome-scale metabolic model of Capnocytophaga granulosa ATCC 51502, version 2.01: 18 reactions and 2 genes.

1. Hydrolysis of L-alanyl-L-aspartate, EC 3.4.11.23
   L-alanyl-L-aspartate + Water <=> L-alanine + L-aspartate  (cytosol)
   Genes: g.32240.CDS.769 or g.32240.CDS.1866
   MetaNetX MNXR63966

2. Hydrolysis of L-alanyl-L-glutamine, EC 3.4.11.23
   L-alanyl-L-glutamine + Water <=> L-alanine + L-glutamine  (cytosol)
   Genes: g.32240.CDS.769 or g.32240.CDS.1866
   MetaNetX MNXR63967

3. Hydrolysis of L-alanyl-L-glutamate, EC 3.4.11.23
   L-alanyl-L-glutamate + Water <=> L-alanine + L-glutamate  (cytosol)
   Genes: g.32240.CDS.769 or g.32240.CDS.1866
   MetaNetX MNXR46338

4. Hydrolysis of L-alanylglycine, EC 3.4.11.23
   L-alanylglycine + Water <=> L-alanine + Glycine  (cytosol)
   Genes: g.32240.CDS.769 or g.32240.CDS.1866
   MetaNetX MNXR63968

5. Hydrolysis of L-alanyl-L-histidine, EC 3.4.11.23
   L-alanyl-L-histidine + Water <=> L-alanine + L-histidine  (cytosol)
   Genes: g.32240.CDS.769 or g.32240.CDS.1866
   MetaNetX MNXR63969

6. Hydrolysis of L-alanyl-L-leucine, EC 3.4.11.23
   L-alanyl-L-leucine + Water <=> L-alanine + L-leucine  (cytosol)
   Genes: g.32240.CDS.769 or g.32240.CDS.1866
   MetaNetX MNXR14387

7. Hydrolysis of L-alanyl-L-threonine, EC 3.4.11.23
   L-alanyl-L-threonine + Water <=> L-alanine + L-threonine  (cytosol)
   Genes: g.32240.CDS.769 or g.32240.CDS.1866
   MetaNetX MNXR80879

8. Hydrolysis of L-methionyl-L-alanine, EC 3.4.11.23
   Water + L-methionyl-L-alanine <=> L-alanine + L-methionine  (cytosol)
   Genes: g.32240.CDS.769 or g.32240.CDS.1866
   MetaNetX MNXR80876

9. Hydrolysis of Glycyl-L-methionine, EC 3.4.11.23
   Glycyl-L-methionine + Water <=> Glycine + L-methionine  (cytosol)
   Genes: g.32240.CDS.769 or g.32240.CDS.1866
   MetaNetX MNXR63965

10. Hydrolysis of Glycyl-L-asparagine, EC 3.4.11.23
   Glycyl-L-asparagine + Water <=> L-asparagine + Glycine  (cytosol)
   Genes: g.32240.CDS.769 or g.32240.CDS.1866
   MetaNetX MNXR63971

11. Hydrolysis of Glycyl-L-aspartate, EC 3.4.11.23
   Glycyl-L-aspartate + Water <=> L-aspartate + Glycine  (cytosol)
   Genes: g.32240.CDS.769 or g.32240.CDS.1866
   MetaNetX MNXR63975

12. Hydrolysis of Glycyl-L-glutamine, EC 3.4.11.23
   Glycyl-L-glutamine + Water <=> L-glutamine + Glycine  (cytosol)
   Genes: g.32240.CDS.769 or g.32240.CDS.1866
   MetaNetX MNXR63972

13. Hydrolysis of Glycyl-L-glutamate, EC 3.4.11.23
   Glycyl-L-glutamate + Water <=> L-glutamate + Glycine  (cytosol)
   Genes: g.32240.CDS.769 or g.32240.CDS.1866
   MetaNetX MNXR63973

14. Hydrolysis of Glycylleucine, EC 3.4.11.2
   Glycylleucine + Water <=> Glycine + L-leucine  (cytosol)
   Genes: g.32240.CDS.769 or g.32240.CDS.1866
   MetaNetX MNXR100349

15. Hydrolysis of Glycylphenylalanine, EC 3.4.11.2
   Glycylphenylalanine + Water <=> Glycine + L-phenylalanine  (cytosol)
   Genes: g.32240.CDS.769 or g.32240.CDS.1866
   MetaNetX MNXR100357

16. Hydrolysis of Prolylglycine, EC 3.4.13.18
   Glycylproline + Water <=> Glycine + L-proline  (cytosol)
   Genes: g.32240.CDS.769 or g.32240.CDS.1866
   MetaNetX MNXR100360

17. Hydrolysis of Glycyl-L-tyrosine, EC 3.4.11.23
   Glycyl-L-tyrosine + Water <=> Glycine + L-tyrosine  (cytosol)
   Genes: g.32240.CDS.769 or g.32240.CDS.1866
   MetaNetX MNXR29607

18. Gly-Cys aminopeptidase
   Gly-Cys + Water => L-cysteine + Glycine  (cytosol)
   Genes: g.32240.CDS.769 or g.32240.CDS.1866
   MetaNetX MNXR29604

Genes: g.32240.CDS.769, g.32240.CDS.1866

Subsystem: Peptide metabolism